A KEGG organism pathway
Organism: Chitinirhabdus sediminis (Prokaryotes > Bacteria > Betaproteobacteria > Chitinirhabdus)
The steps and any description are KEGG's general ones. This genome's genes are matched to them by orthology.
Only part of this genome's gene assignments is listed here.

Reactions:
Benzoylacetyl-CoA => Acetyl-CoA + Benzoyl-CoA. Benzoylacetyl-CoA + CoA <=> Benzoyl-CoA + Acetyl-CoA (R05506, EC 2.3.1.16). Catalysed by acetyl-CoA acyltransferase: ACTSKR_09995.

Name of this pathway: Ethylbenzene degradation - Chitinirhabdus sediminis
KEGG pathway cses00642
Class: Metabolism > Xenobiotics biodegradation and metabolism
